Chlorella Ohadii GEM (fayazsoleymani/c_ohadii_GEM): L-isoleucine biosynthesis III
Organism: Chlorella ohadii
3 reactions and 6 genes.

1. 2,3-dihydroxy-3-methylvalerate hydro-lyase;dihydroxy-acid dehydratase;(R)-2,3-dihydroxy-3-methylpentanoate dehydratase, EC 4.2.1.9
   (R)-2,3-dihydroxy-3-methylpentanoate → H2O + (S)-3-methyl-2-oxopentanoate  (chloroplast)
   Genes: KAI7844047.1
   KEGG R05070

2. pyruvate:2-oxobutanoate acetaldehydetransferase (decarboxylating);acetohydroxybutanoate synthase;(S)-2-aceto-2-hydroxybutanoate synthase, EC 2.2.1.6
   H+ + pyruvate + 2-oxobutanoate → (S)-2-aceto-2-hydroxybutanoate + CO2  (chloroplast)
   Genes: KAI7837666.1 and KAI7837667.1 and KAI7844557.1
   KEGG R08648

3. L-isoleucine:2-oxoglutarate aminotransferase;branched-chain-amino-acid aminotransferase;isoleucine transaminase, EC 2.6.1.42
   (S)-3-methyl-2-oxopentanoate + L-glutamate → 2-oxoglutarate + L-isoleucine  (cytoplasm)
   Genes: KAI7837354.1 or KAI7843526.1
   KEGG R02199